L-leucine biosynthesis

Organism: Linum usitatissimum
Source: FlaxCyc enzyme list, placed on PMN pathways by enzyme name (computationally predicted pathway/genome database)

Reactions in order:
1. acetyl-CoA + 3-methyl-2-oxobutanoate + H2O => (2S)-2-isopropylmalate + coenzyme A + H+ (EC 2.3.3.13; 2-ISOPROPYLMALATESYN-RXN)
   enzyme: 2-isopropylmalate synthase, encoded by LUS10019573.G, LUS10019574.G
2. (2S)-2-isopropylmalate <=> 2-isopropylmaleate + H2O (EC 4.2.1.33; 3-ISOPROPYLMALISOM-RXN)
   enzyme: (2S)-2-isopropylmalate hydro-lyase (2-isopropylmaleate-forming), encoded by LUS10007488.G, LUS10014463.G, LUS10028964.G, LUS10007804.G, LUS10032620.G, LUS10043129.G, LUS10004742.G
3. 2-isopropylmaleate + H2O <=> (2R,3S)-3-isopropylmalate (EC 4.2.1.33; RXN-8991)
   enzyme: 3-isopropylmalate dehydratase, encoded by LUS10007488.G, LUS10014463.G, LUS10028964.G, LUS10007804.G, LUS10032620.G, LUS10043129.G, LUS10004742.G
4. (2R,3S)-3-isopropylmalate + NAD+ => (2S)-2-isopropyl-3-oxosuccinate + NADH + H+ (EC 1.1.1.85; 3-ISOPROPYLMALDEHYDROG-RXN)
   enzyme: 3-isopropylmalate dehydrogenase, encoded by LUS10030344.G, LUS10041077.G
5. H+ + (2S)-2-isopropyl-3-oxosuccinate => 4-methyl-2-oxopentanoate + CO2 (RXN-7800; spontaneous)
6. L-glutamate + 4-methyl-2-oxopentanoate <=> L-leucine + 2-oxoglutarate (EC 2.6.1.6, 2.6.1.42; BRANCHED-CHAINAMINOTRANSFERLEU-RXN)
   enzyme: leucine transaminase, encoded by LUS10006199.G, LUS10011567.G, LUS10019258.G, LUS10011604.G, LUS10028246.G, LUS10028247.G, LUS10029984.G, LUS10035342.G, LUS10036846.G, LUS10007246.G, LUS10007247.G, LUS10032806.G

Genes (23): LUS10019573.G, LUS10019574.G, LUS10007488.G, LUS10014463.G, LUS10028964.G, LUS10007804.G, LUS10032620.G, LUS10043129.G, LUS10004742.G, LUS10030344.G, LUS10041077.G, LUS10006199.G, LUS10011567.G, LUS10019258.G, LUS10011604.G, LUS10028246.G, LUS10028247.G, LUS10029984.G, LUS10035342.G, LUS10036846.G, LUS10007246.G, LUS10007247.G, LUS10032806.G

Identifier: LEUSYN-PWY
Pathway class: L-leucine Biosynthesis
Part of: superpathway of branched chain amino acid biosynthesis
Linked pathways: 3-methyl-2-oxobutanoate -> L-valine biosynthesis
Evidence in the reference record: experimental

Summary (from the reference record of this pathway):
All three branched-chain amino acids, leucine, isoleucine and valine, are essential amino acids, which human and animals must obtain from their diet. The biosynthesis pathways in plants are largely inferred from microbial pathways. Valine and leucine are both derived from pyruvate. Their biosynthesis shares the same initial steps. On the other hand, isoleucine is derived from threonine. However, the isoleucine biosynthesis pathway is almost parallel to valine biosynthesis, except for its first step which involves a threonine deaminase. These two pathways share four common enzymes, each enzyme has dual substrate specificity. Many steps in the branched-chain amino acid biosynthesis pathways are commercially significant targets for herbicides. They include threonine deaminase, acetolactate synthase, and ketol-acid reductoisomerase. This pathway occurs in plastids.
